A KEGG organism pathway
Organism: Streptomyces seoulensis (Prokaryotes > Bacteria > Actinomycetota > Streptomyces)
Genes are placed on KEGG's reference pathway by orthology. The organism may not use every step.

Reactions
  Propenoyl-CoA <=> 3-Hydroxypropionyl-CoA. 3-Hydroxypropionyl-CoA <=> Propenoyl-CoA + H2O (R03045, EC 4.2.1.17). Catalysed by enoyl-CoA hydratase: D0Z67_20435; 3-hydroxyacyl-CoA dehydrogenase / enoyl-CoA hydratase / 3-hydroxybutyryl-CoA epimerase: D0Z67_24630.
  3-Oxopropanoate => Acetyl-CoA. 3-Oxopropanoate + CoA + NAD+ <=> Acetyl-CoA + CO2 + NADH + H+ (R00705, EC 1.2.1.18, 1.2.1.27). Catalysed by malonate-semialdehyde dehydrogenase (acetylating) / methylmalonate-semialdehyde dehydrogenase: mmsA (D0Z67_10060).
  3-Oxopropanoate => Acetyl-CoA. 3-Oxopropanoate + CoA + NADP+ <=> Acetyl-CoA + CO2 + NADPH + H+ (R00706, EC 1.2.1.18). Catalysed by malonate-semialdehyde dehydrogenase (acetylating) / methylmalonate-semialdehyde dehydrogenase: mmsA.
  beta-Alanine <=> 3-Oxopropanoate. beta-Alanine + 2-Oxoglutarate <=> 3-Oxopropanoate + L-Glutamate (R00908, EC 2.6.1.19, 2.6.1.55). Catalysed by 4-aminobutyrate aminotransferase: D0Z67_23880; 4-aminobutyrate aminotransferase / (S)-3-amino-2-methylpropionate transaminase / 5-aminovalerate transaminase: gabT (D0Z67_21375); taurine---2-oxoglutarate transaminase: D0Z67_15600.
  beta-Alanine => Pantothenate. ATP + (R)-Pantoate + beta-Alanine <=> AMP + Diphosphate + Pantothenate (R02473, EC 6.3.2.1). Catalysed by pantoate--beta-alanine ligase: D0Z67_16210.
  L-Aspartate => beta-Alanine. L-Aspartate <=> beta-Alanine + CO2 (R00489, EC 4.1.1.11, 4.1.1.15). Catalysed by aspartate 1-decarboxylase: D0Z67_26060, D0Z67_27270; glutamate decarboxylase: D0Z67_28380, D0Z67_16070.
  5,6-Dihydrouracil <=> 3-Ureidopropionate. 5,6-Dihydrouracil + H2O <=> 3-Ureidopropionate (R02269, EC 3.5.2.2). Catalysed by dihydropyrimidinase: hydA (D0Z67_23895).
  3-Ureidopropionate <=> beta-Alanine. 3-Ureidopropionate + H2O <=> beta-Alanine + CO2 + Ammonia (R00905, EC 3.5.1.6). Catalysed by beta-ureidopropionase: D0Z67_23875, D0Z67_23890; beta-ureidopropionase / N-carbamoyl-L-amino-acid hydrolase: D0Z67_11420.
  3-Aminopropanal => beta-Alanine. 3-Aminopropanal + NAD+ + H2O <=> beta-Alanine + NADH + H+ (R00904, EC 1.2.1.3). Catalysed by aldehyde dehydrogenase (NAD+): D0Z67_18250, D0Z67_25610, D0Z67_16060.
  4-Aminobutyraldehyde => 4-Aminobutanoate. 4-Aminobutyraldehyde + NAD+ + H2O <=> 4-Aminobutanoate + NADH + H+ (R02549, EC 1.2.1.3). Catalysed by aldehyde dehydrogenase (NAD+): D0Z67_18250, D0Z67_25610, D0Z67_16060.
  1,3-Diaminopropane => 3-Aminopropanal. 1,3-Diaminopropane + Oxygen + H2O <=> 3-Aminopropanal + Ammonia + Hydrogen peroxide (R03139, EC 1.4.3.21). Catalysed by primary-amine oxidase: D0Z67_02710.

Compounds on the reference map, across all species
Acetyl-CoA; L-Aspartate; Malonyl-CoA; beta-Alanine; Propanoyl-CoA; Uracil; L-Histidine; 3-Oxopropanoate; Spermidine; 4-Aminobutanoate; Malonate; Carnosine; 5,6-Dihydrouracil; 4-Aminobutyraldehyde; Spermine; Propynoate; Pantothenate; Propenoyl-CoA; 1,3-Diaminopropane; 3-Hydroxypropanoate; N-Acetyl-beta-alanine; beta-Alanyl-N(pi)-methyl-L-histidine; beta-Alanyl-CoA; 3-Ureidopropionate; D-4'-Phosphopantothenate; Quinolinate; beta-Alanyl-L-arginine; beta-Alanyl-L-lysine; 3-Aminopropanal; 3-Hydroxypropionyl-CoA; beta-Nitropropanoate; 3-Aminopropiononitrile

This pathway is beta-Alanine metabolism - Streptomyces seoulensis.
KEGG pathway sseo00410
Class: Metabolism > Metabolism of other amino acids

Related pathways
  Fatty acid biosynthesis; Pyrimidine metabolism; Alanine, aspartate and glutamate metabolism; Arginine and proline metabolism; Cyanoamino acid metabolism; Propanoate metabolism; Pantothenate and CoA biosynthesis
